Protoheme biosynthesis in Anoxybacillus ayderensis

Class: Porphyrin-containing compound metabolism. Proteins placed by automatic annotation (unreviewed entries).

Member: coproporphyrinogen III oxidase (coproporphyrin-forming) (EC 1.3.3.15). Genes: JV16_01035 (A0A0D0G902)
  coproporphyrinogen III + 3 O2 = coproporphyrin III + 3 H2O2 [RHEA:43436]
Member: coproporphyrin ferrochelatase (EC 4.99.1.9). Genes: cpfC (JV16_01036, A0A0D0H1F0)
  Fe-coproporphyrin III + 2 H(+) = coproporphyrin III + Fe(2+) [RHEA:49572]
